Organism: Beta vulgaris
Source: MapMan bin assignment (PLAZA 5.0)

Carbamoyl phosphate synthetase heterodimer (3):
EL10Ac1g00972, EL10Ac4g10006, EL10Ac7g16883

Ornithine carbamoyltransferase (1):
EL10Ac3g05924

Argininosuccinate synthetase (1):
EL10Ac2g04001

Argininosuccinate lyase (1):
EL10Ac4g09117

MapMan bin: Amino acid metabolism > biosynthesis > glutamate family > glutamate-derived amino acids > arginine
Identifier: 4.1.1.1.2
Parent bin: Amino acid metabolism > biosynthesis > glutamate family > glutamate-derived amino acids
Child terms with annotated genes: Amino acid metabolism > biosynthesis > glutamate family > glutamate-derived amino acids > arginine > carbamoyl phosphate synthetase heterodimer (3); Amino acid metabolism > biosynthesis > glutamate family > glutamate-derived amino acids > arginine > ornithine carbamoyltransferase (1); Amino acid metabolism > biosynthesis > glutamate family > glutamate-derived amino acids > arginine > argininosuccinate synthetase (1); Amino acid metabolism > biosynthesis > glutamate family > glutamate-derived amino acids > arginine > argininosuccinate lyase (1)
